gentiodelphin biosynthesis

Organism: Zea mays P39
Source: MaizeGDB_E2P2_P39 E2P2 pathway table (computationally predicted pathway/genome database)

Reactions in order:
1. delphinidin-3-O-β-D-glucoside + UDP-D-glucose => delphinidin-3,5-diglucoside + UDP (EC 2.4.1.-; RXN-8228)
   enzyme: enzyme, encoded by Zm00040ab210020, Zm00040ab410240
2. delphinidin-3,5-diglucoside + (E)-caffeoyl-CoA => delphinidin 3-O-glucosyl-5-O-caffeoylglucoside + coenzyme A (EC 2.3.1.153; RXN-8233)
   enzyme: anthocyanin 5-(6'''-hydroxycinnamoyltransferase), encoded by Zm00040ab205320
3. delphinidin 3-O-glucosyl-5-O-caffeoylglucoside + UDP-D-glucose => delphinidin 3-O-glucosyl-5-O-caffeoylglucoside-3'-O-glucoside + UDP (EC 2.4.1.-; RXN-8234)
   no enzyme is linked to this step in the database
4. delphinidin-3,5-diglucoside + UDP-D-glucose => delphinidin 3,5,3'-triglucoside + UDP (EC 2.4.1.238; RXN-8231)
   no enzyme is linked to this step in the database
   follows step 1
5. delphinidin 3,5,3'-triglucoside + (E)-caffeoyl-CoA => delphinidin 3-O-glucosyl-5-O-caffeoylglucoside-3'-O-glucoside + coenzyme A (EC 2.3.1.-; RXN-8232)
   no enzyme is linked to this step in the database
6. delphinidin 3-O-glucosyl-5-O-caffeoylglucoside-3'-O-glucoside + (E)-caffeoyl-CoA => gentiodelphin + coenzyme A (EC 2.3.1.-; RXN-8235)
   no enzyme is linked to this step in the database
   follows step 3

Genes (3): Zm00040ab210020, Zm00040ab410240, Zm00040ab205320

Identifier: PWY-5307
Pathway class: Anthocyanin Biosynthesis
Linked pathways: delphinidin-3-O-β-D-glucoside -> anthocyanin biosynthesis (delphinidin 3-O-glucoside)
Expected taxonomic range: Magnoliophyta
Evidence in the reference record: computational

Summary (from the reference record of this pathway):
General background: Gentiodelphin, i.e. delphinidin 3-O-glucosyl-5-O-caffeoylglucoside-3'-O-caffeoylglucoside found in the genus Gentiana is a unusual stable anthocyanin conferring deep blue flower colors to this species. The stability of this compound has been proposed as an effect of the intramolecular stacking of acyl residues attached to the opposite sides of the A and B-ring sandwiching the corresponding anthocyanidin. The anthocyanidins are self-assembled into chiral supramolecular complexes that have been proposed to contribute to biological functions such as UV protection and specific color variations to attract insects for pollination [PMID 16385618]. Research on mono-deacyl derivatives of gentiodelphin, i.e. albireodelphin (acetylated in the A-ring 5-O-glucoside) and mono-deacylgentiodelphin (acytelated in the B-ring 3'-O-glucoside) revealed that the positioning of the caffeoyl residues is vital to stability and coloration of the anthocyanidin. The caffeoyl residue attached to the 3'-O-glucoside of the B-ring contributed more stability through intramolecular stacking and more color development to gentiodelphin than the caffeoyl residue on the A-ring [PMID 10846752]. About the pathway: The first committed step in the gentiodelphin biosynthesis is the 5-O-glucosylation of delphinidin 3-O-glucoside. The enzyme has been characterized from Perilla frutescens [PMID 10066805] but the activity of the anthocyanin 5-O-glucosyltransferase (5-GT) has also been reported (unpublished results) in crude extracts of Gentiana triflora [PMID 9363752]. The next steps that further decorate delphinidin 3,5-glucoside with caffeic acid and glucose are proposed to constitute a metabolic grid in the biosynthetic route towards gentiodelphin. Both possible routes, i.e. 3'-O-glucosylation followed by the aromatic 5-O-acylation or vice versa are displayed and thought to be present in Gentiana [PMID 9881162] [PMID 12857844]. The glucosyltransferases involved in the biosynthesis of gentiodelphin are highly position specific and follow a defined order which is the 3-O-glucosylation followed by the 5-O-glucosylation and the subsequent 3'-O-glucosylation of the delphinidin backbone [PMID 12857844]. Although the function of the anthocyanin 3'-O-glucosyltransferase characterized in Clitoria ternatea (compare ternatin C5 biosynthesis) is very similar to the 3'GT involved in the biosynthesis of gentiodelphin (this pathway) there are differences, i.e. substrate preference between those enzymes with regard to the occurrence of acyl groups in the anthocyanidin molecule. The aromatic acylation with two caffeoyl residues also exhibits strict substrate specificity. The 5-aromatic acyltransferase [PMID 9363752] [PMID 9881162] can only acylate the 5-O-glucoside but not the 3, 7 or 3' positions of anthocyanins. This enzyme has been located to the cytosol of the outer epidermal cells of petals [PMID 9881162] which coincides with the location of the 3'-O-glucosyltransferase whose activity has been only found in petals but not in sepals of Gentiana triflora [PMID 12857844]. The aromatic 3'-acyltransferase shaping the final structure of gentiodelphin has not yet been identified and remains to be characterized.
